# Glycosphingolipid biosynthesis - globo and isoglobo series - Micromys minutus (European harvest mouse)
KEGG pathway mmiu00603
Organism: Micromys minutus (European harvest mouse)
The steps and any description are KEGG's general ones. This genome's genes are matched to them by orthology.
Only part of this genome's gene assignments is listed here.
Class: Metabolism > Glycan biosynthesis and metabolism

## Reactions
Lactosylceramide => iGb3-Cer. UDP-D-galactose + Lactosylceramide <=> UDP + iGb3-Cer (R11320, EC 2.4.1.87). Catalysed by alpha-1,3-galactosyltransferase 2: A3GALT2 (308424514).
Globotriaosylceramide => Lactosylceramide. H2O + Globotriaosylceramide <=> D-Galactose + Lactosylceramide (R05961, EC 3.2.1.22). Catalysed by alpha-galactosidase: GLA (308415423).
Globo-H => Globo-A. Globo-H + UDP-N-acetyl-D-galactosamine <=> Globo-A + UDP (R13171, EC 2.4.1.40). Catalysed by histo-blood group ABO system transferase: LOC308428795 (308428795), LOC308428799 (308428799).
Globo-H => Globo-B. Globo-H + UDP-D-galactose <=> Globo-B + UDP (R13172, EC 2.4.1.37). Catalysed by histo-blood group ABO system transferase: LOC308428795, LOC308428799.
